# DNA damage response > mismatch repair (MMR) > MLH1-PMS1 heterodimer > component MLH1

Organism: Digitaria exilis
Source: MapMan bin assignment (PLAZA 5.0)

Genes assigned to this bin (1):
- Dexi5B01G0039090

Identifier: 14.7.2.1
Parent bin: DNA damage response > mismatch repair (MMR) > MLH1-PMS1 heterodimer
